Pectin degradation in Mucilaginibacter ginsenosidivorax

Class: Glycan metabolism. Proteins placed by automatic annotation (unreviewed entries).

Sub-pathway: 2-dehydro-3-deoxy-D-gluconate from pectin
Step 4 of 5: 5-dehydro-4-deoxy-D-glucuronate isomerase (EC 5.3.1.17). Genes: kduI (FSB76_06245, A0A5B8VY48)
  5-dehydro-4-deoxy-D-glucuronate = 3-deoxy-D-glycero-2,5-hexodiulosonate [RHEA:23896]
